Pathway: Biosynthesis of various other secondary metabolites - Streptomyces bathyalis
KEGG pathway sbat00997
Organism: Streptomyces bathyalis (Prokaryotes > Bacteria > Actinomycetota > Streptomyces)
The steps and any description are KEGG's general ones. This genome's genes are matched to them by orthology.
Class: Metabolism > Biosynthesis of other secondary metabolites

[Cyclooctatin biosynthesis, dimethylallyl-PP + isopentenyl-PP => cyclooctatin (module M00921, partly present)]
(1) Isopentenyl diphosphate => Geranylgeranyl diphosphate. Dimethylallyl diphosphate + Isopentenyl diphosphate <=> Diphosphate + Geranyl diphosphate (R01658, EC 2.5.1.1). Catalysed by geranylgeranyl diphosphate synthase, type I: G4Z16_02330, G4Z16_03485, G4Z16_31205. Then: Geranyl diphosphate + Isopentenyl diphosphate <=> Diphosphate + trans,trans-Farnesyl diphosphate (R02003, EC 2.5.1.10). Catalysed by geranylgeranyl diphosphate synthase, type I: G4Z16_02330, G4Z16_03485, G4Z16_31205. Then: trans,trans-Farnesyl diphosphate + Isopentenyl diphosphate <=> Diphosphate + Geranylgeranyl diphosphate (R02061, EC 2.5.1.29). Catalysed by geranylgeranyl diphosphate synthase, type I: G4Z16_02330, G4Z16_03485, G4Z16_31205.
(2) Geranylgeranyl diphosphate => Cyclooctat-9-en-7-ol. Reaction R10763. No gene is listed for this step.
(3) Cyclooctat-9-en-7-ol => Cyclooctat-9-ene-5,7-diol. Cyclooctat-9-en-7-ol + Reduced acceptor + Oxygen <=> Cyclooctat-9-ene-5,7-diol + Acceptor + H2O (R12177, EC 1.14.99.61). Catalysed by cyclooctat-9-en-7-ol 5-monooxygenase: G4Z16_02340.
(4) Cyclooctat-9-ene-5,7-diol => Cyclooctatin. Reaction R12178. No gene is listed for this step.

[Paerucumarin biosynthesis, tyrosine => paerucumarin (module M01068, partly present)]
(1) L-Tyrosine => (2S)-3-(4-Hydroxyphenyl)-2-isocyanopropanoate. L-Tyrosine + D-Ribulose 5-phosphate <=> (2S)-3-(4-Hydroxyphenyl)-2-isocyanopropanoate + Hydroxyacetone + Formaldehyde + Orthophosphate + H2O (R12150, EC 4.1.99.24). Catalysed by L-tyrosine isonitrile synthase: G4Z16_03985.
(2) (2S)-3-(4-Hydroxyphenyl)-2-isocyanopropanoate => (2E)-3-(4-Hydroxyphenyl)-2-isocyanoprop-2-enoate. (2S)-3-(4-Hydroxyphenyl)-2-isocyanopropanoate + 2-Oxoglutarate + Oxygen <=> (2E)-3-(4-Hydroxyphenyl)-2-isocyanoprop-2-enoate + Succinate + CO2 + H2O (R12081, EC 1.14.20.9). Catalysed by L-tyrosine isonitrile desaturase/decarboxylase: G4Z16_03990.
(3) (2E)-3-(4-Hydroxyphenyl)-2-isocyanoprop-2-enoate => Paerucumarin. Reaction R12884. No gene is listed for this step.
